superpathway of phospholipid biosynthesis II (plants)

Organism: Zea mays Ki11
Source: MaizeGDB_E2P2_Ki11 E2P2 pathway table (computationally predicted pathway/genome database)

Identifier: PHOSLIPSYN2-PWY
Synonyms: phosphoglyceride biosynthesis
Pathway class: Phospholipid Biosynthesis
Evidence in the reference record: author statement

Summary (from the reference record of this pathway):
Phospholipids are the major structural components of biological membranes. Some phospholipids (i.e. phosphatidylinositol) also serve as important lipid-signaling molecules. In plants, phospholipids predominate extra-chloroplast membranes including the plasma membrane, mitochondria membrane, endoplasmic reticulum, and microsomal membrane, with phosphatidylcholine and phosphatidylethanolamine being the major constituents. On the other hand, glycolipids predominate chloroplast envolope and thylakoid membranes. Phosphatidylglycerol is the only phospholipid found in chloroplast thylakoids, and is critical for the structural and functional integrity of the thylakoid membranes. Phospholipids are mostly synthesized in the endoplasmic reticulum membrane. Once synthesized, they are transported to other phospholipid containing membranes. However, genetic and biochemical evidence has demonstrated that phosphatidylglycerol can be synthesized in the plastids[PMID 16774646]. In addition, mitochondria also contain enzymes for phospholipid synthesis, thus we cannot rule out the possibility that phospholipids can be synthesized there.

Reactions in order:
1. a CDP-diacylglycerol + L-serine => CMP + a phosphatidylserine + H+ (EC 2.7.8.8; PHOSPHASERSYN-RXN)
   enzyme: CDP-diacylglycerol--serine O-phosphatidyltransferase, encoded by Zm00030ab047370, Zm00030ab126120, Zm00030ab294590, Zm00030ab295060, Zm00030ab296180, Zm00030ab337040, Zm00030ab345360
2. a phosphatidylethanolamine + L-serine <=> a phosphatidylserine + ethanolamine (EC 2.7.8.29; RXN-1382)
   no enzyme is linked to this step in the database
3. a CDP-diacylglycerol + myo-inositol => a 1-phosphatidyl-1D-myo-inositol + CMP + H+ (EC 2.7.8.11; 2.7.8.11-RXN)
   enzyme: CDP-diacylglycerol--inositol 3-phosphatidyltransferase, encoded by Zm00030ab274780, Zm00030ab392320

Genes (9): Zm00030ab047370, Zm00030ab126120, Zm00030ab294590, Zm00030ab295060, Zm00030ab296180, Zm00030ab337040, Zm00030ab345360, Zm00030ab274780, Zm00030ab392320
